A KEGG organism pathway
Organism: Afipia carboxydohydrogena (Prokaryotes > Bacteria > Alphaproteobacteria > Afipia)
Projected from a reference pathway through KEGG orthologs, so not all of it need apply to this organism.

## Reaction sequence 1
(1) UMP <=> UDP. ATP + UMP <=> ADP + UDP (R00158, EC 2.7.4.22). Catalysed by uridylate kinase: pyrH (AFIC_001583).
(2) UDP <=> UTP. ATP + UDP <=> ADP + UTP (R00156, EC 2.7.4.6). Catalysed by nucleoside-diphosphate kinase: ndk (AFIC_001892).
(3) UTP => CTP. ATP + UTP + Ammonia <=> ADP + Orthophosphate + CTP (R00571, EC 6.3.4.2). Catalysed by CTP synthase: AFIC_001609. Alternatively: ATP + UTP + L-Glutamine + H2O <=> ADP + Orthophosphate + CTP + L-Glutamate (R00573, EC 6.3.4.2). Catalysed by CTP synthase: AFIC_001609.
(4) CTP <=> CDP. ATP + CDP <=> ADP + CTP (R00570, EC 2.7.4.6). Catalysed by nucleoside-diphosphate kinase: ndk.

## Reaction sequence 2
(1) L-Glutamine => Carbamoyl phosphate. 2 ATP + L-Glutamine + HCO3- + H2O <=> 2 ADP + Orthophosphate + L-Glutamate + Carbamoyl phosphate (R00575, EC 6.3.5.5). Catalysed by carbamoyl-phosphate synthase large subunit: carB (AFIC_000878); carbamoyl-phosphate synthase small subunit: carA (AFIC_000882).
(2) Carbamoyl phosphate => N-Carbamoyl-L-aspartate. Carbamoyl phosphate + L-Aspartate <=> Orthophosphate + N-Carbamoyl-L-aspartate (R01397, EC 2.1.3.2). Catalysed by aspartate carbamoyltransferase catalytic subunit: AFIC_001436.
(3) N-Carbamoyl-L-aspartate <=> (S)-Dihydroorotate. (S)-Dihydroorotate + H2O <=> N-Carbamoyl-L-aspartate (R01993, EC 3.5.2.3). Catalysed by dihydroorotase: AFIC_001435, AFIC_002334.
(4) (S)-Dihydroorotate <=> Orotate. (S)-Dihydroorotate + Quinone <=> Orotate + Hydroquinone (R01868, EC 1.3.5.2). Catalysed by dihydroorotate dehydrogenase: AFIC_002963.
(5) Orotate + 5-Phospho-alpha-D-ribose 1-diphosphate <=> Orotidine 5'-phosphate. Orotidine 5'-phosphate + Diphosphate <=> Orotate + 5-Phospho-alpha-D-ribose 1-diphosphate (R01870, EC 2.4.2.10). Catalysed by orotate phosphoribosyltransferase: pyrE (AFIC_000522).
(6) Orotidine 5'-phosphate => UMP. Orotidine 5'-phosphate <=> UMP + CO2 (R00965, EC 4.1.1.23). Catalysed by orotidine-5'-phosphate decarboxylase: pyrF (AFIC_000159).

## Reaction sequence 3
(1) UDP => dUDP. dUDP + Thioredoxin disulfide + H2O <=> Thioredoxin + UDP (R02018, EC 1.17.4.1). Catalysed by ribonucleoside-diphosphate reductase alpha chain: AFIC_001855, AFIC_002227.
(2) dUDP <=> dUTP. ATP + dUDP <=> ADP + dUTP (R02331, EC 2.7.4.6). Catalysed by nucleoside-diphosphate kinase: ndk.
(3) dUTP => dUMP. dUTP + H2O <=> dUMP + Diphosphate (R02100, EC 3.6.1.23). Catalysed by dUTP diphosphatase: dut (AFIC_000049).
(4) dUMP => dTMP. dUMP + 5,10-Methylenetetrahydrofolate <=> Dihydrofolate + dTMP (R02101, EC 2.1.1.45). Catalysed by thymidylate synthase: AFIC_000999.
(5) dTMP => dTDP. ATP + dTMP <=> ADP + dTDP (R02094, EC 2.7.4.9). Catalysed by dTMP kinase: tmk (AFIC_001736).
(6) dTDP <=> dTTP. ATP + dTDP <=> ADP + dTTP (R02093, EC 2.7.4.6). Catalysed by nucleoside-diphosphate kinase: ndk.

## Reaction sequence 4
(1) ADP => dADP. dADP + Thioredoxin disulfide + H2O <=> Thioredoxin + ADP (R02017, EC 1.17.4.1). Catalysed by ribonucleoside-diphosphate reductase alpha chain: AFIC_001855, AFIC_002227.
(2) dADP => dATP. ATP + dADP <=> ADP + dATP (R01137, EC 2.7.4.6). Catalysed by nucleoside-diphosphate kinase: ndk.
(3) New starting compound: GDP => dGDP. dGDP + Thioredoxin disulfide + H2O <=> GDP + Thioredoxin (R02019, EC 1.17.4.1). Catalysed by ribonucleoside-diphosphate reductase alpha chain: AFIC_001855, AFIC_002227.
(4) dGDP => dGTP. ATP + dGDP <=> ADP + dGTP (R01857, EC 2.7.4.6). Catalysed by nucleoside-diphosphate kinase: ndk.
(5) New starting compound: CDP => dCDP. dCDP + Thioredoxin disulfide + H2O <=> Thioredoxin + CDP (R02024, EC 1.17.4.1). Catalysed by ribonucleoside-diphosphate reductase alpha chain: AFIC_001855, AFIC_002227.
(6) dCDP <=> dCTP. ATP + dCDP <=> ADP + dCTP (R02326, EC 2.7.4.6). Catalysed by nucleoside-diphosphate kinase: ndk.
(7) New starting compound: UDP => dUDP. Reaction R02018 (AFIC_001855, AFIC_002227), as in step 1 of reaction sequence 3.
(8) dUDP <=> dUTP. Reaction R02331 (ndk), as in step 2 of reaction sequence 3.

## Further reactions
3-Ureidopropionate => beta-Alanine. 3-Ureidopropionate + H2O <=> beta-Alanine + CO2 + Ammonia (R00905, EC 3.5.1.6). Catalysed by beta-ureidopropionase / N-carbamoyl-L-amino-acid hydrolase: AFIC_002180.
(R)-3-Ureidoisobutyrate => (R)-3-Amino-2-methylpropanoate. (R)-3-Ureidoisobutyrate + H2O <=> (R)-3-Amino-2-methylpropanoate + CO2 + Ammonia (R04666, EC 3.5.1.6). Catalysed by beta-ureidopropionase / N-carbamoyl-L-amino-acid hydrolase: AFIC_002180.
UMP => Uridine. UMP + H2O <=> Uridine + Orthophosphate (R00963, EC 3.1.3.5). Catalysed by 5'/3'-nucleotidase: surE (AFIC_001643).
dUMP => dUDP. ATP + dUMP <=> ADP + dUDP (R02098, EC 2.7.4.9). Catalysed by dTMP kinase: tmk.
dUMP => Deoxyuridine. dUMP + H2O <=> Deoxyuridine + Orthophosphate (R02102, EC 3.1.3.5, 3.1.3.89). Catalysed by 5'/3'-nucleotidase: surE; 5'-nucleotidase: AFIC_002337.
Deoxyuridine <=> Uracil. Deoxyuridine + Orthophosphate <=> Uracil + 2-Deoxy-D-ribose 1-phosphate (R02484, EC 2.4.2.4). Catalysed by thymidine phosphorylase: AFIC_003023.
dTMP => Thymidine. dTMP + H2O <=> Thymidine + Orthophosphate (R01569, EC 3.1.3.5, 3.1.3.89). Catalysed by 5'/3'-nucleotidase: surE; 5'-nucleotidase: AFIC_002337.
Thymidine <=> Thymine + 2-Deoxy-D-ribose 1-phosphate. Thymidine + Orthophosphate <=> Thymine + 2-Deoxy-D-ribose 1-phosphate (R01570, EC 2.4.2.4). Catalysed by thymidine phosphorylase: AFIC_003023.
dTTP => dTMP. dTTP + H2O <=> dTMP + Diphosphate (R11323, EC 3.6.1.9, 3.6.1.-). Catalysed by nucleoside triphosphate diphosphatase: mazG (AFIC_001743); nucleoside triphosphate pyrophosphatase: AFIC_000195, AFIC_002893.
UTP => UMP. UTP + H2O <=> UMP + Diphosphate (R00662, EC 3.6.1.9, 3.6.1.-). Catalysed by nucleoside triphosphate diphosphatase: mazG; nucleoside triphosphate pyrophosphatase: AFIC_000195, AFIC_002893.
UTP => dUTP. UTP + Formate <=> dUTP + CO2 + H2O (R11635, EC 1.1.98.6). Catalysed by ribonucleoside-triphosphate reductase (formate): AFIC_000241.
CTP => CMP. CTP + H2O <=> CMP + Diphosphate (R00515, EC 3.6.1.9, 3.6.1.-). Catalysed by nucleoside triphosphate diphosphatase: mazG; nucleoside triphosphate pyrophosphatase: AFIC_000195, AFIC_002893.
Cytosine => Uracil. Cytosine + H2O <=> Uracil + Ammonia (R00974, EC 3.5.4.1). Catalysed by cytosine/creatinine deaminase: AFIC_002267.
CMP => Cytidine. CMP + H2O <=> Cytidine + Orthophosphate (R00511, EC 3.1.3.5). Catalysed by 5'/3'-nucleotidase: surE.
CMP <=> CDP. ATP + CMP <=> ADP + CDP (R00512, EC 2.7.4.25). Catalysed by CMP/dCMP kinase: cmk (AFIC_000066).
dCMP => Deoxycytidine. dCMP + H2O <=> Deoxycytidine + Orthophosphate (R01664, EC 3.1.3.5, 3.1.3.89). Catalysed by 5'/3'-nucleotidase: surE; 5'-nucleotidase: AFIC_002337.
dCMP <=> dCDP. ATP + dCMP <=> ADP + dCDP (R01665, EC 2.7.4.25). Catalysed by CMP/dCMP kinase: cmk.
2'-Deoxy-5-hydroxymethylcytidine-5'-diphosphate => 2'-Deoxy-5-hydroxymethylcytidine-5'-triphosphate. 2'-Deoxy-5-hydroxymethylcytidine-5'-diphosphate + ATP <=> 2'-Deoxy-5-hydroxymethylcytidine-5'-triphosphate + ADP (R00139, EC 2.7.4.6). Catalysed by nucleoside-diphosphate kinase: ndk.
dCTP => dUTP. dCTP + H2O <=> dUTP + Ammonia (R02325, EC 3.5.4.13). Catalysed by dCTP deaminase: AFIC_002974.
CTP => dCTP. CTP + Formate <=> dCTP + CO2 + H2O (R11636, EC 1.1.98.6). Catalysed by ribonucleoside-triphosphate reductase (formate): AFIC_000241.
5-Methylcytosine => Thymine. 5-Methylcytosine + H2O <=> Thymine + Ammonia (R01411, EC 3.5.4.1). Catalysed by cytosine/creatinine deaminase: AFIC_002267.
2',3'-Cyclic UMP => 3'-UMP. 2',3'-Cyclic UMP + H2O <=> 3'-UMP (R03538, EC 3.1.4.16). Catalysed by 2',3'-cyclic-nucleotide 2'-phosphodiesterase: AFIC_002830.
3'-UMP => Uridine. 3'-UMP + H2O <=> Uridine + Orthophosphate (R01877, EC 3.1.3.6). Catalysed by 5'/3'-nucleotidase: surE.
2',3'-Cyclic CMP => 3'-CMP. 2',3'-Cyclic CMP + H2O <=> 3'-CMP (R03929, EC 3.1.4.16). Catalysed by 2',3'-cyclic-nucleotide 2'-phosphodiesterase: AFIC_002830.
3'-CMP => Cytidine. 3'-CMP + H2O <=> Cytidine + Orthophosphate (R02370, EC 3.1.3.6). Catalysed by 5'/3'-nucleotidase: surE.

This pathway is Pyrimidine metabolism - Afipia carboxydohydrogena.
KEGG pathway pcax00240
Class: Metabolism > Nucleotide metabolism

## Modules complete in this genome
Pyrimidine ribonucleotide biosynthesis, UMP => UDP/UTP,CDP/CTP (M00052)
